MapMan bin: Cell wall organisation > hemicellulose > xyloglucan > biosynthesis
Species: Lotus japonicus
Database: MapMan bin assignment (MapMan store resource 543)
Identifier: 21.2.1.1
Parent bin: Cell wall organisation > hemicellulose > xyloglucan
Child terms with annotated genes: Cell wall organisation > hemicellulose > xyloglucan > biosynthesis > 1,4-beta-glucan synthase (CSLC) (6); Cell wall organisation > hemicellulose > xyloglucan > biosynthesis > 1,6-alpha-xylosyltransferase (XXT) (5); Cell wall organisation > hemicellulose > xyloglucan > biosynthesis > 1,2-beta-galactosyltransferase (MUR3-like) (5); Cell wall organisation > hemicellulose > xyloglucan > biosynthesis > 1,2-alpha-fucosyltransferase (FUT) (6); Cell wall organisation > hemicellulose > xyloglucan > biosynthesis > galacturonosyltransferase (XUT1) (1)

Cell wall organisation > hemicellulose > xyloglucan > biosynthesis > 1,4-beta-glucan synthase (CSLC) (6):
lotjagi3g1v0089600, lotjagi3g1v0343600, lotjagi2g1v0250100, lotjagi1g1v0363600, lotjagi1g1v0395900, lotjagi5g1v0036900

Cell wall organisation > hemicellulose > xyloglucan > biosynthesis > 1,6-alpha-xylosyltransferase (XXT) (5):
lotjagi1g1v0194500, lotjagi1g1v0766100, lotjagi4g1v0251100, lotjagi4g1v0341600, lotjagi6g1v0249700

Cell wall organisation > hemicellulose > xyloglucan > biosynthesis > 1,2-beta-galactosyltransferase (MUR3-like) (5):
lotjagi1g1v0530400, lotjagi1g1v0703400, lotjagi2g1v0374000, lotjagi5g1v0152600, lotjagi6g1v0041300

Cell wall organisation > hemicellulose > xyloglucan > biosynthesis > 1,2-alpha-fucosyltransferase (FUT) (6):
lotjagi4g1v0250400, lotjagi1g1v0195100, lotjagi3g1v0348400, lotjagi3g1v0348500, lotjagi3g1v0348600, lotjagi3g1v0003800

Cell wall organisation > hemicellulose > xyloglucan > biosynthesis > galacturonosyltransferase (XUT1) (1):
- lotjagi2g1v0433800
